Riboflavin biosynthesis in Streptomyces mimosae

Class: Cofactor biosynthesis. Proteins placed by automatic annotation (unreviewed entries).

Sub-pathway: 2-hydroxy-3-oxobutyl phosphate from D-ribulose 5-phosphate
Step 1 of 1: 3,4-dihydroxy-2-butanone-4-phosphate synthase (EC 4.1.99.12); GTP cyclohydrolase II (EC 3.5.4.25). Genes: ribBA (FH607_021635, A0A5N6A3V4)
  D-ribulose 5-phosphate = (2S)-2-hydroxy-3-oxobutyl phosphate + formate + H(+) [RHEA:18457]
  GTP + 4 H2O = 2,5-diamino-6-hydroxy-4-(5-phosphoribosylamino)-pyrimidine + formate + 2 phosphate + 3 H(+) [RHEA:23704]

Sub-pathway: riboflavin from 2-hydroxy-3-oxobutyl phosphate and 5-amino-6-(D-ribitylamino)uracil
Step 1 of 2: 6,7-dimethyl-8-ribityllumazine synthase (EC 2.5.1.78). Genes: ribH (FH607_021640, A0A5N6A4L8)
  (2S)-2-hydroxy-3-oxobutyl phosphate + 5-amino-6-(D-ribitylamino)uracil = 6,7-dimethyl-8-(1-D-ribityl)lumazine + phosphate + 2 H2O + H(+) [RHEA:26152]
